Organism: Sequoiadendron giganteum
Source: MapMan bin assignment (PLAZA 5.0)

Lipoate synthase (1):
SEGI_19742

Lipoyltransferase (2):
SEGI_03744, SEGI_06323

MapMan bin: Coenzyme metabolism > lipoic acid biosynthesis
Identifier: 7.15
Parent bin: Coenzyme metabolism
Child terms with annotated genes: Coenzyme metabolism > lipoic acid biosynthesis > lipoate synthase (1); Coenzyme metabolism > lipoic acid biosynthesis > lipoyltransferase (2)
